Organism: Chara braunii
Source: MapMan bin assignment (PLAZA 5.0)

Genes assigned to this bin (2):
- CBR_g34345
- CBR_g19527

MapMan bin: Nutrient uptake > nitrogen assimilation > glutamate deamination > glutamate dehydrogenase
Identifier: 25.1.5.1
Parent bin: Nutrient uptake > nitrogen assimilation > glutamate deamination
